Acetyl-CoA biosynthesis in Aliarcobacter butzleri RM4018

Class: Metabolic intermediate biosynthesis. Proteins placed by automatic annotation (unreviewed entries).

Sub-pathway: acetyl-CoA from acetate
Step 1 of 2: acetate kinase (EC 2.7.2.1). Genes: ackA (Abu_0492, A8ES43), ackA (Abu_0494, A8ES45), ackA (Abu_0496, A8ES47)
  acetate + ATP = acetyl phosphate + ADP [RHEA:11352]
